Carbohydrate-active enzymes of one genome, by CAZy family (locus or protein name [GenBank protein]).
Glycoside Hydrolases (GH) in 28 proteins; GlycosylTransferases (GT) in 45 proteins; Polysaccharide Lyases (PL) in 2 proteins; Carbohydrate Esterases (CE) in 2 proteins; Auxiliary Activitys (AA) in 1 proteins; Carbohydrate-Binding Modules (CBM) in 8 proteins

GH3 (2): QCL51_16790 (NagZ) [WVX08434.1]; QCL51_20205 (BglX) [WVX05052.1]
GH5 (1): QCL51_19085 [WVX08448.1]
GH13 (4): QCL51_11570 (TreS) [WVX08156.1]; QCL51_08865 [WVX07639.1]; QCL51_08870 (TreS) [WVX07640.1]; QCL51_08900 [WVX07646.1]
GH15 (1): QCL51_08935 [WVX07653.1]
GH17 (1): QCL51_18780 [WVX04780.1]
GH17+GT2 (1): QCL51_19570 [WVX04928.1]
GH23 (4): QCL51_15975 [WVX04276.1]; QCL51_12060 [WVX08249.1]; QCL51_04990 (MltF) [WVX06919.1]; QCL51_16855 [WVX04435.1]
GH23+CBM50+CBM50 (1): QCL51_08470 [WVX07564.1]
GH50 (1): QCL51_05415 [WVX07001.1]
GH73 (1): QCL51_07300 (FlgJ) [WVX07342.1]
GH77 (1): QCL51_08905 (MalQ) [WVX07647.1]
GH102 (1): QCL51_22975 [WVX05570.1]
GH103 (2): QCL51_22065 [WVX05398.1]; QCL51_22100 (MltB) [WVX05405.1]
GH148 (1): QCL51_13195 [WVX03762.1]
GH186 (1): QCL51_23255 [WVX05622.1]
GHnc (2): QCL51_17885 (MltG) [WVX04616.1]; QCL51_22095 [WVX05404.1]
GT2 (8): QCL51_11615 [WVX08165.1]; QCL51_13145 [WVX03752.1]; QCL51_07320 [WVX07346.1]; QCL51_13160 [WVX03755.1]; QCL51_13170 [WVX03757.1]; QCL51_23250 (MdoH) [WVX05621.1]; QCL51_12800 [WVX03685.1]; QCL51_20770 [WVX05154.1]
GT2+GT2 (1): QCL51_07315 [WVX07345.1]
GT2+GT4 (1): QCL51_07350 [WVX07352.1]
GT4 (12): QCL51_16890 [WVX04442.1]; QCL51_18440 [WVX04718.1]; QCL51_13150 [WVX03753.1]; QCL51_18460 [WVX04722.1]; QCL51_01525 [WVX06266.1]; QCL51_18465 [WVX04723.1]; QCL51_20360 [WVX05080.1]; QCL51_22830 [WVX05542.1]; QCL51_18515 [WVX04731.1]; QCL51_03690 [WVX06669.1]; QCL51_22805 [WVX05537.1]; QCL51_18520 [WVX04732.1]
GT5 (1): QCL51_08915 (GlgA) [WVX07649.1]
GT9 (2): QCL51_01515 (WaaF) [WVX06264.1]; QCL51_01520 (WaaC) [WVX06265.1]
GT19 (1): QCL51_19455 (LpxB) [WVX04905.1]
GT26 (1): QCL51_13140 [WVX03751.1]
GT28 (1): QCL51_20530 (MurG) [WVX05113.1]
GT30 (1): QCL51_22750 (WaaA) [WVX05526.1]
GT35 (1): QCL51_23330 [WVX05636.1]
GT51 (3): QCL51_23585 [WVX05683.1]; QCL51_02700 (PbpC) [WVX06488.1]; QCL51_21390 (MrcB) [WVX05270.1]
GT73 (1): QCL51_13810 [WVX03866.1]
GT104 (1): QCL51_18215 (EarP) [WVX04674.1]
GT119 (2): QCL51_22105 (RodA) [WVX08466.1]; QCL51_20535 (FtsW) [WVX08456.1]
GT121 (1): QCL51_22795 [WVX05535.1]
GTnc (5): QCL51_18530 [WVX04734.1]; QCL51_22815 [WVX05539.1]; QCL51_22810 [WVX05538.1]; QCL51_11940 (NrfB) [WVX08225.1]; QCL51_07560 [WVX07394.1]
PL5 (1): QCL51_20800 [WVX05160.1]
PL7 (1): QCL51_09870 [WVX07829.1]
CE4 (1): QCL51_07765 (PuuE) [WVX07434.1]
CE11 (1): QCL51_20500 (LpxC) [WVX05107.1]
AA10+CBM73 (1): QCL51_23525 (GbpA) [WVX05672.1]
CBM48+GH13 (3): QCL51_08875 (GlgB) [WVX07641.1]; QCL51_08910 (TreZ) [WVX07648.1]; QCL51_08890 (GlgX) [WVX07644.1]
CBM50 (3): QCL51_22595 [WVX05495.1]; QCL51_19370 [WVX08450.1]; QCL51_01055 (LysM) [WVX06180.1]

Name of this entry: Pseudomonas sp. LTR0.